Pathway: Valine, leucine and isoleucine biosynthesis - Sturnus vulgaris (common starling)
KEGG pathway svg00290
Organism: Sturnus vulgaris (common starling) (Eukaryotes > Animals > Birds > Passeriformes)
Genes are placed on KEGG's reference pathway by orthology. The organism may not use every step.
Class: Metabolism > Amino acid metabolism

Reactions
  3-Methyl-2-oxobutanoic acid => L-Valine. L-Valine + 2-Oxoglutarate <=> 3-Methyl-2-oxobutanoic acid + L-Glutamate (R01214, EC 2.6.1.42). Catalysed by branched-chain amino acid aminotransferase: BCAT1 (106855390).
  (S)-3-Methyl-2-oxopentanoic acid => L-Isoleucine. L-Isoleucine + 2-Oxoglutarate <=> (S)-3-Methyl-2-oxopentanoic acid + L-Glutamate (R02199, EC 2.6.1.42). Catalysed by branched-chain amino acid aminotransferase: BCAT1.
  L-Threonine => 2-Oxobutanoate. L-Threonine <=> 2-Oxobutanoate + Ammonia (R00996, EC 4.3.1.19). Catalysed by threonine dehydratase: 106861219; L-serine/L-threonine ammonia-lyase: SDSL (106864879).
  L-Leucine <=> 4-Methyl-2-oxopentanoate. L-Leucine + 2-Oxoglutarate <=> 4-Methyl-2-oxopentanoate + L-Glutamate (R01090, EC 2.6.1.42). Catalysed by branched-chain amino acid aminotransferase: BCAT1.

Compounds on the reference map, across all species
Pyruvate; Acetyl-CoA; 2-Oxobutanoate; L-Leucine; 3-Methyl-2-oxobutanoic acid; L-Valine; L-Threonine; 4-Methyl-2-oxopentanoate; L-Isoleucine; (S)-3-Methyl-2-oxopentanoic acid; 2-Methylmaleate; alpha-Isopropylmalate; (R)-2-Methylmalate; 2-Isopropylmaleate; 3-Hydroxy-3-methyl-2-oxobutanoic acid; (2S)-2-Isopropyl-3-oxosuccinate; (R)-2,3-Dihydroxy-3-methylbutanoate; (2R,3S)-3-Isopropylmalate; (S)-2-Aceto-2-hydroxybutanoate; (R)-2,3-Dihydroxy-3-methylpentanoate; (S)-2-Acetolactate; D-erythro-3-Methylmalate; (R)-3-Hydroxy-3-methyl-2-oxopentanoate

Related pathways
  Glycine, serine and threonine metabolism; Valine, leucine and isoleucine degradation; Pyruvate metabolism
